Organism: Corynebacterium silvaticum. Proteins placed by automatic annotation (unreviewed entries).

Sub-pathway: L-valine from pyruvate
Step 1 of 4: acetolactate synthase (EC 2.2.1.6). Genes: ilvN (CBE74_05365, A0A7Y4LGM5), CBE74_05360 (A0A7Y4LGM6)
  2 pyruvate + H(+) = (2S)-2-acetolactate + CO2 [RHEA:25249]
Step 2 of 4: ketol-acid reductoisomerase (NADP(+)) (EC 1.1.1.86); ketol-acid reductoisomerase [NAD(P)(+)] (EC 1.1.1.383). Genes: ilvC (CBE74_05370, A0A7Y4P826)
  (2R)-2,3-dihydroxy-3-methylbutanoate + NADP(+) = (2S)-2-acetolactate + NADPH + H(+) [RHEA:22068]
  (2R,3R)-2,3-dihydroxy-3-methylpentanoate + NADP(+) = (S)-2-ethyl-2-hydroxy-3-oxobutanoate + NADPH + H(+) [RHEA:13493]
Step 3 of 4: dihydroxy-acid dehydratase (EC 4.2.1.9). Genes: ilvD (CBE74_05345, A0A7Y4LJ19)
  (2R)-2,3-dihydroxy-3-methylbutanoate = 3-methyl-2-oxobutanoate + H2O [RHEA:24809]
  (2R,3R)-2,3-dihydroxy-3-methylpentanoate = (S)-3-methyl-2-oxopentanoate + H2O [RHEA:27694]

Pathway: L-valine biosynthesis (amino-acid biosynthesis) in Corynebacterium silvaticum.
